Organism: Methylobacterium terricola. Proteins placed by automatic annotation (unreviewed entries).

Sub-pathway: CDP-diacylglycerol from sn-glycerol 3-phosphate
Step 3 of 3: phosphatidate cytidylyltransferase (EC 2.7.7.41). Genes: FF100_26640 (A0A5C4LAX3)
  a 1,2-diacyl-sn-glycero-3-phosphate + CTP + H(+) = a CDP-1,2-diacyl-sn-glycerol + diphosphate [RHEA:16229]

Pathway: CDP-diacylglycerol biosynthesis (phospholipid metabolism) in Methylobacterium terricola.
